Organism: Candidatus Blochmanniella vafra str. BVAF. Proteins placed by automatic annotation (unreviewed entries).

Member: enoyl-[acyl-carrier-protein] reductase (NADH) (EC 1.3.1.9). Genes: fabI (BVAF_425, E8Q6C0)
  a 2,3-saturated acyl-[ACP] + NAD(+) = a (2E)-enoyl-[ACP] + NADH + H(+) [RHEA:10240]

Pathway: biotin biosynthesis (cofactor biosynthesis) in Candidatus Blochmanniella vafra str. BVAF.
